# Integrated stress response (ISR) signaling pathway - Streptomyces globosus
KEGG pathway sgz04156
Organism: Streptomyces globosus (Prokaryotes > Bacteria > Actinomycetota > Streptomyces)
Genes are placed on KEGG's reference pathway by orthology. The organism may not use every step.
Class: Cellular Processes > Cell growth and death

[Genes]
  C0216_30175: HSP90 family protein [K04079]
  C0216_32365: HSP90 family protein [K04079]
  C0216_02740: tRNA-Met [K14230]
  C0216_04935: tRNA-Met [K14230]
  C0216_04945: tRNA-Met [K14230]
  C0216_25010: tRNA-Met [K14230]
  C0216_29470: tRNA-Met [K14230]
  C0216_01130: molecular chaperone DnaK [K04043]
  C0216_12400: Hsp70 family protein [K04043]
  groL (C0216_03190): chaperonin GroEL [K04077; EC 5.6.1.7]
  groL (C0216_28810): chaperonin GroEL [K04077; EC 5.6.1.7]
